L-tryptophan degradation via kynurenine pathway in Sus scrofa

Class: Amino-acid degradation. Proteins placed by automatic annotation (unreviewed entries).

Sub-pathway: L-kynurenine from L-tryptophan
Step 1 of 2: tryptophan 2,3-dioxygenase (EC 1.13.11.11). Genes: TDO2 (F1RWA8)
  L-tryptophan + O2 = N-formyl-L-kynurenine [RHEA:24536]
Step 2 of 2: arylformamidase (EC 3.5.1.9). Genes: AFMID (A0A287A0R5)
  N-formyl-L-kynurenine + H2O = L-kynurenine + formate + H(+) [RHEA:13009]
